# Glycerophospholipid metabolism - Natronorubrum aibiense
KEGG pathway nas00564
Organism: Natronorubrum aibiense (Prokaryotes > Archaea > Methanobacteriota > Natronorubrum)
Genes are placed on KEGG's reference pathway by orthology. The organism may not use every step.
Class: Metabolism > Lipid metabolism

## Phosphatidylcholine (PC) biosynthesis, PE => PC (module M00091, complete in this genome)
Step 1: Phosphatidylethanolamine => Phosphatidyl-N-methylethanolamine. S-Adenosyl-L-methionine + Phosphatidylethanolamine <=> S-Adenosyl-L-homocysteine + Phosphatidyl-N-methylethanolamine (R02056, EC 2.1.1.17). Catalysed by phosphatidylethanolamine/phosphatidyl-N-methylethanolamine N-methyltransferase: GCU68_13270.
Step 2: Phosphatidyl-N-methylethanolamine => Phosphatidyl-N-dimethylethanolamine. S-Adenosyl-L-methionine + Phosphatidyl-N-methylethanolamine <=> S-Adenosyl-L-homocysteine + Phosphatidyl-N-dimethylethanolamine (R03424, EC 2.1.1.71). Catalysed by phosphatidylethanolamine/phosphatidyl-N-methylethanolamine N-methyltransferase: GCU68_13270.
Step 3: Phosphatidyl-N-dimethylethanolamine => Phosphatidylcholine. S-Adenosyl-L-methionine + Phosphatidyl-N-dimethylethanolamine <=> S-Adenosyl-L-homocysteine + Phosphatidylcholine (R01320, EC 2.1.1.71). Catalysed by phosphatidylethanolamine/phosphatidyl-N-methylethanolamine N-methyltransferase: GCU68_13270.

## Further reactions
* Phosphatidylserine => Phosphatidylethanolamine. Phosphatidylserine <=> Phosphatidylethanolamine + CO2 (R02055, EC 4.1.1.65). Catalysed by phosphatidylserine decarboxylase: GCU68_21010.
* sn-Glycero-3-phosphocholine => sn-Glycerol 3-phosphate + Choline. sn-Glycero-3-phosphocholine + H2O <=> Choline + sn-Glycerol 3-phosphate (R01030, EC 3.1.4.46). Catalysed by glycerophosphoryl diester phosphodiesterase: GCU68_10025, GCU68_15375, GCU68_06710, GCU68_08005.
* Glycerone phosphate => sn-Glycerol 1-phosphate. sn-Glycerol 1-phosphate + NAD+ <=> Glycerone phosphate + NADH + H+ (R05679, EC 1.1.1.261). Catalysed by glycerol-1-phosphate dehydrogenase [NAD(P)+]: GCU68_02860.
* sn-Glycerol 1-phosphate => 3-(O-Geranylgeranyl)-sn-glycerol 1-phosphate. Geranylgeranyl diphosphate + sn-Glycerol 1-phosphate <=> Diphosphate + 3-(O-Geranylgeranyl)-sn-glycerol 1-phosphate (R04158, EC 2.5.1.41). Catalysed by phosphoglycerol geranylgeranyltransferase: GCU68_01215, GCU68_12380.
* 3-(O-Geranylgeranyl)-sn-glycerol 1-phosphate => 2,3-Bis-(O-geranylgeranyl)-sn-glycerol 1-phosphate. Geranylgeranyl diphosphate + 3-(O-Geranylgeranyl)-sn-glycerol 1-phosphate <=> Diphosphate + 2,3-Bis-(O-geranylgeranyl)-sn-glycerol 1-phosphate (R04520, EC 2.5.1.42). Catalysed by geranylgeranylglycerol-phosphate geranylgeranyltransferase: GCU68_12060.
* 2,3-Bis-(O-geranylgeranyl)-sn-glycerol 1-phosphate => CDP-2,3-bis-(O-geranylgeranyl)-sn-glycerol. CTP + 2,3-Bis-(O-geranylgeranyl)-sn-glycerol 1-phosphate <=> Diphosphate + CDP-2,3-bis-(O-geranylgeranyl)-sn-glycerol (R08966, EC 2.7.7.67). Catalysed by CDP-2,3-bis-(O-geranylgeranyl)-sn-glycerol synthase: GCU68_01330.
* CDP-2,3-bis-(O-geranylgeranyl)-sn-glycerol => 2,3-Bis-(O-geranylgeranyl)-sn-glycero-1-phospho-L-serine. CDP-2,3-bis-(O-geranylgeranyl)-sn-glycerol + L-Serine <=> CMP + 2,3-Bis-(O-geranylgeranyl)-sn-glycero-1-phospho-L-serine (R10255, EC 2.7.8.38). Catalysed by archaetidylserine synthase: GCU68_13485.
* 2,3-Bis-(O-geranylgeranyl)-sn-glycerol 1-phosphate => 2,3-Bis-(O-phytanyl)-sn-glycerol 1-phosphate. 2,3-Bis-(O-phytanyl)-sn-glycerol 1-phosphate + 8 NAD+ <=> 2,3-Bis-(O-geranylgeranyl)-sn-glycerol 1-phosphate + 8 NADH + 8 H+ (R10325, EC 1.3.1.101). Catalysed by digeranylgeranylglycerophospholipid reductase: GCU68_02695, GCU68_12755.
* 2,3-Bis-(O-geranylgeranyl)-sn-glycerol 1-phosphate => 2,3-Bis-(O-phytanyl)-sn-glycerol 1-phosphate. 2,3-Bis-(O-phytanyl)-sn-glycerol 1-phosphate + 8 NADP+ <=> 2,3-Bis-(O-geranylgeranyl)-sn-glycerol 1-phosphate + 8 NADPH + 8 H+ (R10326, EC 1.3.1.101). Catalysed by digeranylgeranylglycerophospholipid reductase: GCU68_02695, GCU68_12755.
* 2,3-Bis-(O-geranylgeranyl)-sn-glycerol 1-phosphate => 2,3-Bis-(O-phytanyl)-sn-glycerol 1-phosphate. 2,3-Bis-(O-phytanyl)-sn-glycerol 1-phosphate + Acceptor <=> 2,3-Bis-(O-geranylgeranyl)-sn-glycerol 1-phosphate + Reduced acceptor (R10331, EC 1.3.7.11). Catalysed by digeranylgeranylglycerophospholipid reductase: GCU68_02695, GCU68_12755.
* Glycerone phosphate => sn-Glycerol 1-phosphate. sn-Glycerol 1-phosphate + NADP+ <=> Glycerone phosphate + NADPH + H+ (R05680, EC 1.1.1.261). Catalysed by glycerol-1-phosphate dehydrogenase [NAD(P)+]: GCU68_02860.
* sn-Glycerol 3-phosphate <=> Glycerone phosphate. sn-Glycerol 3-phosphate + FAD <=> Glycerone phosphate + FADH2 (R00848, EC 1.1.5.3). Catalysed by glycerol-3-phosphate dehydrogenase: glpA (GCU68_01275), GCU68_20540; glycerol-3-phosphate dehydrogenase subunit B: glpB (GCU68_01280); glycerol-3-phosphate dehydrogenase subunit C: GCU68_01285.
* Ethanolamine <=> Acetaldehyde. Ethanolamine <=> Acetaldehyde + Ammonia (R00749, EC 4.3.1.7). Catalysed by ethanolamine ammonia-lyase large subunit: eutB (GCU68_17200); ethanolamine ammonia-lyase small subunit: eutC (GCU68_17205); ethanolamine utilization protein EutA: GCU68_17210.
* sn-Glycero-3-phosphoethanolamine => Ethanolamine + sn-Glycerol 3-phosphate. sn-Glycero-3-phosphoethanolamine + H2O <=> Ethanolamine + sn-Glycerol 3-phosphate (R01470, EC 3.1.4.46). Catalysed by glycerophosphoryl diester phosphodiesterase: GCU68_10025, GCU68_15375, GCU68_06710, GCU68_08005.
* Phosphatidylglycerol => Cardiolipin. 2 Phosphatidylglycerol <=> Cardiolipin + Glycerol (R07390, EC 2.7.8.-). Catalysed by cardiolipin synthase A/B: GCU68_13475.

## Modules complete in this genome
* Phosphatidylcholine (PC) biosynthesis, PE => PC (M00091)
